Vitamin digestion and absorption - Fusarium musae
KEGG pathway fmu04977
Organism: Fusarium musae (Eukaryotes > Fungi > Ascomycetes > Sordariomycetes)
Genes are placed on KEGG's reference pathway by orthology. The organism may not use every step.
Class: Organismal Systems > Digestive system

Vitamins are a diverse and chemically unrelated group of organic substances that share a common feature of being essential for normal health and well-being. They catalyze numerous biochemical reactions. Because humans and other mammals cannot synthesize these compounds (except for some synthesis of niacin), they must obtain them from exogenous sources via intestinal absorption. Vitamins are classified based on their solubility in water or fat. Most of the water-soluble vitamins are transported across the small intestinal membrane by carrier-mediated mechanisms, but vitamin B12, cobalamin, is transported by a receptor-mediated mechanism. Intestinal absorption of fat-soluble vitamins requires all of the processes needed for fat absorption. After digestion, these vitamins and the products of pancreatic hydrolysis of triglycerides (TG) are emulsified by bile salts to form mixed micelles which are taken up by intestinal enterocytes and incorporated into chylomicrons (CM). CM are then secreted into the lymphatic system, and finally moves into the plasma.

[Genes]
* J7337_003597: hypothetical protein [K14617]
* J7337_009578: hypothetical protein [K05665; EC 7.6.2.3]
* J7337_010489: hypothetical protein [K08757]
